Tetrahydrobiopterin metabolism in Klebsiella pneumoniae ERR2221121
Subsystem of AGORA2 Klebsiella pneumoniae ERR2221121, a genome-scale metabolic model of Klebsiella pneumoniae ERR2221121, version 2.01. It holds 3 reactions and 3 genes.
Reactions are grouped by the subsystem they have in other AGORA2 strains.

- 6,7-dihydrobiopterin + H+ + NADH → NAD+ + 5,6,7,8-tetrahydrobiopterin in the cytoplasm. 6, 7-Dihydropteridine Reductase (EC 1.5.1.34), encoded by ERR2221121.contigs.RAST.CDS.811.
- GTP + H2O → 7,8-dihydroneopterin 3-triphosphate(4-) + Formate + H+ in the cytoplasm. GTP Cyclohydrolase I (EC 3.5.4.16), encoded by ERR2221121.contigs.RAST.CDS.161 or ERR2221121.contigs.RAST.CDS.5210.
- 6,7-dihydrobiopterin + H+ + NADPH → NADP+ + 5,6,7,8-tetrahydrobiopterin in the cytoplasm. NADPH:6, 7-Dihydropteridine Oxidoreductase Ec:1.5.1.34, encoded by ERR2221121.contigs.RAST.CDS.811.